Aflatoxin biosynthesis in Clostridium ljungdahlii (strain ATCC 55383 / DSM 13528 / PETC)
Subsystem of Path2Models BMID000000141971, a genome-scale metabolic model of Clostridium ljungdahlii (strain ATCC 55383 / DSM 13528 / PETC). It holds 1 reaction and 4 genes.
The model assigns no subsystems; reactions are grouped by the KEGG pathway of their KEGG reaction, so a group may be only a fragment of its pathway. Arrows are two-way because the pipeline did not curate directions.

1. Acetyl-CoA:carbon-dioxide ligase (ADP-forming) (MNXR358_i), EC 6.4.1.2
   H(+) + malonyl-CoA(5-) + ADP + phosphate ⇌ acetyl-CoA(4-) + ATP + bicarbonate  (intracellular)
   Genes: CLJU_c42100 or CLJU_c42110 or CLJU_c42120 or CLJU_c42140